Pyrimidine biosynthesis in Marnyiella aurantia CX-624

Genome GCF_014041915.1 (Bacteroidota); 9 of 10 orthologous groups present.

- PyrB, Asparta (COG0540; Hte carbamoyltransferase, catalytic subunit): H1R16_RS03410 (WP_181887411.1, 296 aa)
- AllB, Dihydroorotase (COG0044; EC 3.5.2.3): H1R16_RS09405 (WP_181886841.1, 444 aa)
  (S)-dihydroorotate + H2O = N-carbamoyl-L-aspartate + H(+)
- PyrD, Dihydroorotate dehydrogenase (COG0167; EC 1.3.5.2): H1R16_RS08105 (WP_181887081.1, 337 aa)
  (S)-dihydroorotate + a quinone = orotate + a quinol
- PyrE, Orotate phosphoribosyltransferase (COG0461; EC 2.4.2.10): H1R16_RS09685 (WP_181886737.1, 452 aa)
  orotidine 5'-phosphate + diphosphate = orotate + 5-phospho-alpha-D-ribose 1-diphosphate
- PyrF, Orotidine-5'-phosphate decarboxylase (COG0284; EC 4.1.1.23): H1R16_RS09685 (WP_181886737.1, 452 aa)
  orotidine 5'-phosphate + H(+) = UMP + CO2
- Adk, Adenylate kinase (COG0563; EC 2.7.4.3): H1R16_RS05125 (WP_181887733.1, 192 aa)
  AMP + ATP = 2 ADP
- PyrH, Uridylate kinase (COG0528; EC 2.7.4.22): H1R16_RS10895 (WP_181886521.1, 235 aa)
  UMP + ATP = UDP + ADP
- Ndk, Nucleoside diphosphate kinase (COG0105; EC 2.7.4.6): H1R16_RS01640 (WP_181885973.1, 138 aa)
  (1) a ribonucleoside 5'-diphosphate + ATP = a ribonucleoside 5'-triphosphate + ADP. (2) a 2'-deoxyribonucleoside 5'-diphosphate + ATP = a 2'-deoxyribonucleoside 5'-triphosphate + ADP
- PyrG, CTP synthase (UTP-ammonia lyase) (COG0504; EC 6.3.4.2): H1R16_RS05365 (WP_181887778.1, 534 aa)
  UTP + L-glutamine + ATP + H2O = CTP + L-glutamate + ADP + phosphate + 2 H(+)
Not found in this genome: PyrC (COG0418)
